Organism: Thermococcus cleftensis. Proteins placed by automatic annotation (unreviewed entries).

Other members. Genes: CL1_0659 (I3ZT31)

Pathway: L-threonine biosynthesis (amino-acid biosynthesis) in Thermococcus cleftensis.
